Asparagine biosynthesis in Xanthomonas campestris pv. campestris ATCC 33913

Genome GCF_000007145.1 (Gammaproteobacteria); 1 of 2 orthologous groups present.

- AsnB, Asparagine synthetase B (glutamine-hydrolyzing) (COG0367; EC 6.3.5.4): XCC_RS07230 (WP_011036581.1, 564 aa), XCC_RS07455 (WP_011036622.1, 647 aa)
  L-aspartate + L-glutamine + ATP + H2O = L-asparagine + L-glutamate + AMP + diphosphate + H(+)
Not found in this genome: AsnA (COG2502)
